Gluconeogenesis in Streptomyces himastatinicus ATCC 53653

Class: Carbohydrate biosynthesis. Proteins placed by automatic annotation (unreviewed entries).

Member: phosphoenolpyruvate carboxykinase (GTP) (EC 4.1.1.32). Genes: pckG (SSOG_03307, D9WK30)
  oxaloacetate + GTP = phosphoenolpyruvate + GDP + CO2 [RHEA:10388]
Member: fructose-bisphosphatase (EC 3.1.3.11). Genes: SSOG_03240 (D9WJW3)
  beta-D-fructose 1,6-bisphosphate + H2O = beta-D-fructose 6-phosphate + phosphate [RHEA:11064]
Member: triose-phosphate isomerase (EC 5.3.1.1). Genes: tpiA (SSOG_06715, D9WAR0)
  D-glyceraldehyde 3-phosphate = dihydroxyacetone phosphate [RHEA:18585]
